Chlorophyll biosynthesis in Ostreococcus lucimarinus CCE9901

Class: Porphyrin-containing compound metabolism. Proteins placed by automatic annotation (unreviewed entries).

Member: protochlorophyllide reductase (EC 1.3.1.33). Genes: OSTLU_4180 (A4S014)
  chlorophyllide a + NADP(+) = protochlorophyllide a + NADPH + H(+) [RHEA:11132]
Member: magnesium chelatase (EC 6.6.1.1). Genes: OSTLU_29195 (A4RS00), ChlI (OSTLU_119495, A4RT28), OSTLU_38488 (A4RY81), OSTLU_776 (A4S0Y4)
  protoporphyrin IX + Mg(2+) + ATP + H2O = Mg-protoporphyrin IX + ADP + phosphate + 3 H(+) [RHEA:13961]
Member: magnesium-protoporphyrin IX monomethyl ester (oxidative) cyclase (EC 1.14.13.81). Genes: OSTLU_47501 (A4S7X3)
  Mg-protoporphyrin IX 13-monomethyl ester + 3 NADPH + 3 O2 + 2 H(+) = 3,8-divinyl protochlorophyllide a + 3 NADP(+) + 5 H2O [RHEA:33235]
Member: 3,8-divinyl protochlorophyllide a 8-vinyl-reductase (NADPH) (EC 1.3.1.75). Genes: OSTLU_27566 (A4S7P0)
  protochlorophyllide a + NADP(+) = 3,8-divinyl protochlorophyllide a + NADPH + H(+) [RHEA:48884]
Other members. Genes: OSTLU_4520 (A4RX04)
